Pyrimidine degradation in Bryobacterales bacterium F-183

Genome GCA_016865505.2 (Acidobacteriota); 6 of 7 orthologous groups present.

- SsuD, Pyrimidine monooxygenase RutA (COG2141; EC 1.14.99.46): F183_A12760 (BDC48960.1, 329 aa)
- PncA, Ureidoacrylate amidohydrolase (COG1335; EC 3.5.1.110): F183_A15020 (BDC49186.1, 257 aa), F183_A35320 (BDC51216.1, 170 aa)
- RidA, Enamine deaminase RidA (COG0251; EC 3.5.99.10): F183_A00860 (BDC47770.1, 147 aa), F183_A06730 (BDC48357.1, 139 aa), F183_A08410 (BDC48525.1, 143 aa), F183_A16160 (BDC49300.1, 147 aa), F183_A20340 (BDC49718.1, 126 aa), F183_A23030 (BDC49987.1, 129 aa), F183_A24760 (BDC50160.1, 312 aa), F183_A24850 (BDC50169.1, 159 aa), F183_A27220 (BDC50406.1, 129 aa), F183_A37410 (BDC51425.1, 396 aa)
- NfnB, Malonic semialdehyde reductase (COG0778; EC 1.1.1.298): F183_A04400 (BDC48124.1, 184 aa)
- YdfG, 3-hydroxy acid dehydrogenase (COG4221; 1.1.1.298;EC 1.1.1.381): F183_A24570 (BDC50141.1, 249 aa), F183_A45700 (BDC52255.1, 248 aa), F183_A45920 (BDC52277.1, 288 aa), F183_A50040 (BDC52689.1, 246 aa)
- RutF, NADH-flavin reductase (COG1853; EC 1.5.1.42): F183_A13040 (BDC48988.1, 204 aa), F183_A25290 (BDC50213.1, 162 aa)
Not found in this genome: UraA (COG2233)
